MapMan bin: Photosynthesis > photophosphorylation > photosystem II > PS-II complex > reaction center complex > component PsbI
Species: Chenopodium quinoa
Database: MapMan bin assignment (MapMan store resource 546)
Identifier: 1.1.1.2.1.6
Parent bin: Photosynthesis > photophosphorylation > photosystem II > PS-II complex > reaction center complex

Genes assigned to this bin (1):
- yp_009380114.1
